DTTP biosynthesis in Massilia litorea

Class: Pyrimidine metabolism. Proteins placed by automatic annotation (unreviewed entries).

Member: thymidylate synthase (EC 2.1.1.45). Genes: thyA (LPB04_19095, A0A7L9U1V3)
  dUMP + (6R)-5,10-methylene-5,6,7,8-tetrahydrofolate = 7,8-dihydrofolate + dTMP [RHEA:12104]
